L-homocysteine biosynthesis in Solilutibacter oculi

Class: Amino-acid biosynthesis. Proteins placed by automatic annotation (unreviewed entries).

Sub-pathway: L-homocysteine from S-adenosyl-L-homocysteine
Step 1 of 1: adenosylhomocysteinase (EC 3.13.2.1). Genes: ahcY (DCD74_00510, A0A344J2W5)
  S-adenosyl-L-homocysteine + H2O = L-homocysteine + adenosine [RHEA:21708]
